# Homologous recombination - Acetoanaerobium sticklandii
KEGG pathway cst03440
Organism: Acetoanaerobium sticklandii (Prokaryotes > Bacteria > Clostridia > Acetoanaerobium)
Genes are placed on KEGG's reference pathway by orthology. The organism may not use every step.
Class: Genetic Information Processing > Replication and repair

[Genes]
- recJ (CLOST_1307): putative single-stranded-DNA-specific exonuclease [K07462; EC 3.1.-.-]
- ssb (CLOST_1541): Single-stranded DNA-binding protein 3 (SSB 3) (Helix-destabilizing protein 3) [K03111]
- ssb (CLOST_2570): Single-stranded DNA-binding protein (SSB) (Helix-destabilizing protein) [K03111]
- recF (CLOST_0004): DNA replication and repair protein recF [K03629]
- recO (CLOST_1773): DNA double strand break repair and homologous recombination factor [K03584]
- recR (CLOST_0110): gap repair protein [K06187]
- recA (CLOST_1679): DNA strand exchange and recombination protein with protease and nuclease activity [K03553]
- polA (CLOST_1407): DNA polymerase I [K02335; EC 2.7.7.7]
- ruvA (CLOST_1317): component of RuvABC resolvasome, regulatory subunit [K03550]
- ruvB (CLOST_1316): ATP-dependent DNA helicase, component of RuvABC resolvasome [K03551; EC 5.6.2.4]
- ruvC (CLOST_1318): component of RuvABC resolvasome, endonuclease [K01159; EC 3.1.21.10]
- CLOST_0311: conserved protein of unknown function [K03655; EC 5.6.2.4]
- CLOST_1039: conserved protein of unknown function [K03655; EC 5.6.2.4]
- recG (CLOST_1841): RecG [K03655; EC 5.6.2.4]
- CLOST_1268: putative DNA-binding protein [K03581; EC 3.1.11.5]
- CLOST_2355: putative DNA-binding protein [K03581; EC 3.1.11.5]
- dnaE (CLOST_1649): DNA polymerase III DnaE [K02337; EC 2.7.7.7]
- polC (CLOST_1695): DNA polymerase III PolC [K03763; EC 2.7.7.7]
- CLOST_0002: DNA polymerase III subunit beta [K02338; EC 2.7.7.7]
- dnaX (CLOST_0108): DNA polymerase III subunits gamma and tau [K02343; EC 2.7.7.7]
- CLOST_1805: conserved protein of unknown function [K02340; EC 2.7.7.7]
- CLOST_2146: putative DNA polymerase III, delta' subunit [K02341; EC 2.7.7.7]
- priA (CLOST_1857): primosome assembly protein PriA [K04066; EC 5.6.2.4]
